A KEGG organism pathway
Organism: Thermococcus nautili (Prokaryotes > Archaea > Methanobacteriota > Thermococcus)
Genes are placed on KEGG's reference pathway by orthology. The organism may not use every step.

Reactions:
* Phenylpyruvate <=> L-Phenylalanine. L-Phenylalanine + 2-Oxoglutarate <=> Phenylpyruvate + L-Glutamate (R00694, EC 2.6.1.1, 2.6.1.9). Catalysed by aspartate aminotransferase: BD01_1614; histidinol-phosphate aminotransferase: BD01_0572.

Name of this pathway: Phenylalanine metabolism - Thermococcus nautili
KEGG pathway tnu00360
Class: Metabolism > Amino acid metabolism
